Phenylacetate degradation in Nocardiopsis alborubida

Class: Aromatic compound metabolism. Proteins placed by automatic annotation (unreviewed entries).

Member: phenylacetate--CoA ligase (EC 6.2.1.30). Genes: paaF (HGB44_29670, A0A7X6MLB5)
  2-phenylacetate + ATP + CoA = phenylacetyl-CoA + AMP + diphosphate [RHEA:20956]
